Glycine biosynthesis in Pelistega ratti

Class: Amino-acid biosynthesis. Proteins placed by automatic annotation (unreviewed entries).

Sub-pathway: glycine from L-serine
Step 1 of 1: glycine hydroxymethyltransferase (EC 2.1.2.1). Genes: glyA (F9B74_03305, A0A6L9Y581)
  (6R)-5,10-methylene-5,6,7,8-tetrahydrofolate + glycine + H2O = (6S)-5,6,7,8-tetrahydrofolate + L-serine [RHEA:15481]
